A KEGG organism pathway
Organism: Streptomyces xanthii (Prokaryotes > Bacteria > Actinomycetota > Streptomyces)
The steps and any description are KEGG's general ones. This genome's genes are matched to them by orthology.

Genes:
- IAG42_22680: beta-N-acetylhexosaminidase [K12373; EC 3.2.1.52]
- IAG42_25655: family 20 glycosylhydrolase [K12373; EC 3.2.1.52]
- IAG42_33475: beta-N-acetylhexosaminidase [K12373; EC 3.2.1.52]
- IAG42_00505: family 20 glycosylhydrolase [K12373; EC 3.2.1.52]
- IAG42_04395: family 20 glycosylhydrolase [K12373; EC 3.2.1.52]
- IAG42_13405: family 20 glycosylhydrolase [K12373; EC 3.2.1.52]
- IAG42_07335: alpha-mannosidase [K01191; EC 3.2.1.24]
- IAG42_08310: glycoside hydrolase family 2 protein [K01192; EC 3.2.1.25]
- IAG42_00205: alpha-L-fucosidase [K01206; EC 3.2.1.51]
- IAG42_00485: alpha-L-fucosidase [K01206; EC 3.2.1.51]
- IAG42_00490: alpha-L-fucosidase [K01206; EC 3.2.1.51]
- IAG42_01220: alpha-L-fucosidase [K01206; EC 3.2.1.51]
- IAG42_04390: alpha-L-fucosidase [K01206; EC 3.2.1.51]
- IAG42_06955: alpha-L-fucosidase [K01206; EC 3.2.1.51]
- IAG42_34325: glycoside hydrolase N-terminal domain-containing protein [K15923; EC 3.2.1.51]

This pathway is Other glycan degradation - Streptomyces xanthii.
KEGG pathway sxn00511
Class: Metabolism > Glycan biosynthesis and metabolism
